Organism: Solanum lycopersicum
Source: MapMan bin assignment (PLAZA 5.0)

Genes assigned to this bin (3):
- LOC101268747 (serine/threonine-protein kinase 54-like)
- LOC101248565 (serine/threonine-protein kinase 52)
- LOC101257779 (serine/threonine-protein kinase 52)

MapMan bin: External stimuli response > carbon dioxide > sensing and signalling > signal transducer kinase (CBC)
Identifier: 26.2.1.4
Parent bin: External stimuli response > carbon dioxide > sensing and signalling
